# Biosynthesis of unsaturated fatty acids - Oppia nitens
KEGG pathway ont01040
Organism: Oppia nitens (Eukaryotes > Animals > other Arthropods > Chelicerates)
The steps and any description are KEGG's general ones. This genome's genes are matched to them by orthology.
Only part of this genome's gene assignments is listed here.
Class: Metabolism > Lipid metabolism

Reactions
  (6Z,9Z,12Z,15Z,18Z,21Z)-Tetracosahexaenoyl-CoA => (2E,6Z,9Z,12Z,15Z,18Z,21Z)-Tetracosaheptaenoyl-CoA. (6Z,9Z,12Z,15Z,18Z,21Z)-Tetracosahexaenoyl-CoA + Oxygen <=> (2E,6Z,9Z,12Z,15Z,18Z,21Z)-Tetracosaheptaenoyl-CoA + Hydrogen peroxide (R07934, EC 1.3.3.6). Catalysed by acyl-CoA oxidase: 128962872.
  (6Z,9Z,12Z,15Z,18Z)-Tetracosapentaenoyl-CoA => (2E,6Z,9Z,12Z,15Z,18Z)-Tetracosahexaenoyl-CoA. (6Z,9Z,12Z,15Z,18Z)-Tetracosapentaenoyl-CoA + Oxygen <=> (2E,6Z,9Z,12Z,15Z,18Z)-Tetracosahexaenoyl-CoA + Hydrogen peroxide (R07950, EC 1.3.3.6). Catalysed by acyl-CoA oxidase: 128962872.
